Metabolism and regulation

Organism: Sorghum bicolor
Source: Plant Reactome R-SBI-2744345; GO: metabolic process (GO:0008152)

Inferred computationally, by protein orthology, from the curated rice pathway; names of forms and residue numbers follow that pathway's proteins.

Contains the pathways:
- Generation of precursor metabolites and energy
- Amino acid metabolism
- Amine and polyamine biosynthesis
- Carbohydrate metabolism
- Cofactor biosyntheses
- Detoxification
- Hormone signaling, transport, and metabolism
- Secondary metabolism
- Fatty acid and lipid metabolism
- Inorganic nutrients metabolism
- Nucleotide metabolism
- Photorespiration

Members (sub-pathways included) (1051): CHS1, CHS3, CHS4, CHS6, CHS7, CYN, CYP73A33, CYP98A1, DES2, DES3, LOC110429599, LOC110429673, LOC110429691, LOC110429722, LOC110429745, LOC110429766, LOC110429774, LOC110429921, LOC110430071, LOC110430175, LOC110430201, LOC110430248, LOC110430265, LOC110430334, LOC110430745, LOC110430827, LOC110430835, LOC110430932, LOC110430937, LOC110430978, LOC110430989, LOC110431000, LOC110431002, LOC110431014, LOC110431016, LOC110431022, LOC110431217, LOC110431267, LOC110431479, LOC110431595, LOC110431603, LOC110431614, LOC110431615, LOC110431692, LOC110431696, LOC110431761, LOC110431784, LOC110431820, LOC110431942, LOC110431943, LOC110432009, LOC110432056, LOC110432426, LOC110432524, LOC110432544, LOC110432565, LOC110432775, LOC110432850, LOC110432855, LOC110432867, LOC110432872, LOC110432873, LOC110432894, LOC110432897, LOC110432898, LOC110432906, LOC110432925, LOC110432933, LOC110432936, LOC110432943, LOC110433071, LOC110433280, LOC110433293, LOC110433400, LOC110433451, LOC110433457, LOC110433794, LOC110433801, LOC110433802, LOC110433826, LOC110433861, LOC110433898, LOC110433899, LOC110433901, LOC110433956, LOC110434197, LOC110434320, LOC110434374, LOC110434391, LOC110434540, LOC110434544, LOC110434603, LOC110434625, LOC110434633, LOC110434649, LOC110434683, LOC110434689, LOC110434826, LOC110434843, LOC110434866, LOC110434890, LOC110434935, LOC110434954, LOC110434959, LOC110435045, LOC110435098, LOC110435132, LOC110435301, LOC110435426, LOC110435469, LOC110435496, LOC110435518, LOC110435557, LOC110435564, LOC110435565, LOC110435653, LOC110435654, LOC110435716, LOC110435746, LOC110435896, LOC110435962, LOC110436123, LOC110436221, LOC110436275, LOC110436279, LOC110436299, LOC110436381, LOC110436394, LOC110436405, LOC110436561, LOC110436564, LOC110436579, LOC110436673, LOC110436769, LOC110436825, LOC110436882, LOC110436948, LOC110436990, LOC110437016, LOC110437027, LOC110437037, LOC110437047, LOC110437138, LOC110437152, LOC110437410, LOC110437606, LOC110437637, LOC110437679, LOC8054108, LOC8054115, LOC8054209, LOC8054230, LOC8054282, LOC8054283, LOC8054323, LOC8054324, LOC8054332, LOC8054338, LOC8054352, LOC8054435, LOC8054460, LOC8054497, LOC8054550, LOC8054565, LOC8054614, LOC8054692, LOC8054712, LOC8054742, LOC8054782, LOC8054783, LOC8054810, LOC8054881, LOC8054925, LOC8054931, LOC8054943, LOC8054951, LOC8054957, LOC8054988, LOC8055035, LOC8055036, LOC8055065, LOC8055076, LOC8055098, LOC8055124, LOC8055128, LOC8055129, LOC8055136, LOC8055143, LOC8055177, LOC8055196, LOC8055258, LOC8055260, LOC8055267, LOC8055297, LOC8055379, LOC8055380, LOC8055482, LOC8055490, LOC8055573, LOC8055614, LOC8055629, LOC8055769, LOC8055791, LOC8055795, LOC8055801, LOC8055874, LOC8055910, LOC8055943, LOC8055956, LOC8056063, LOC8056085, LOC8056177, LOC8056263, LOC8056264, LOC8056265, LOC8056374, LOC8056438, LOC8056449, LOC8056468, LOC8056475, LOC8056489, LOC8056504, LOC8056510, LOC8056556, LOC8056585, LOC8056614, LOC8056620, LOC8056643, LOC8056745, LOC8056746, LOC8056832, LOC8056852, LOC8056874, LOC8056944, LOC8056947, LOC8056975, LOC8057008, LOC8057014, LOC8057015, LOC8057048, LOC8057083, LOC8057104, LOC8057164, LOC8057220, LOC8057249, LOC8057289, LOC8057306, LOC8057337, LOC8057404, LOC8057407, LOC8057418, LOC8057487, LOC8057613, LOC8057616, LOC8057642, LOC8057650, LOC8057655, LOC8057657, LOC8057730, LOC8057784, LOC8057804, LOC8057807, LOC8057865, LOC8057886, LOC8057903, LOC8057906, LOC8057926, LOC8057946, LOC8057977, LOC8058006, LOC8058010, LOC8058013, LOC8058035, LOC8058110, LOC8058111, LOC8058116, LOC8058119, LOC8058134, LOC8058221, LOC8058252, LOC8058257, LOC8058337, LOC8058343, LOC8058354, LOC8058420, LOC8058421, LOC8058438, LOC8058455, LOC8058459, LOC8058548, LOC8058601, LOC8058608, LOC8058637, LOC8058646, LOC8058776, LOC8058793, LOC8058858, LOC8058897, LOC8058917, LOC8058923, LOC8058966, LOC8059018, LOC8059069, LOC8059103, LOC8059158, LOC8059172, LOC8059180, LOC8059185, LOC8059192, LOC8059194, LOC8059203, LOC8059309, LOC8059342, LOC8059392, LOC8059396, LOC8059467, LOC8059481, LOC8059498, LOC8059604, LOC8059621, LOC8059630, LOC8059669, LOC8059672, LOC8059687, LOC8059778, LOC8059782, LOC8059783, LOC8059788, LOC8059832, LOC8059844, LOC8059883, LOC8059949, LOC8059973, LOC8060054, LOC8060090, LOC8060102, LOC8060106, LOC8060252, LOC8060253, LOC8060260, LOC8060268, LOC8060304, LOC8060337, LOC8060399, LOC8060419, LOC8060443, LOC8060484, LOC8060513, LOC8060514, LOC8060541, LOC8060610, LOC8060619, LOC8060656, LOC8060683, LOC8060698, LOC8060800, LOC8060847, LOC8060864, LOC8060870, LOC8060891, LOC8061030, LOC8061059, LOC8061070, LOC8061103, LOC8061131, LOC8061149, LOC8061191, LOC8061196, LOC8061338, LOC8061435, LOC8061455, LOC8061523, LOC8061604, LOC8061613, LOC8061735, LOC8061747, LOC8061826, LOC8061877, LOC8062049, LOC8062052, LOC8062062, LOC8062139, LOC8062157, LOC8062181, LOC8062208, LOC8062211, LOC8062264, LOC8062283, LOC8062295, LOC8062354, LOC8062394, LOC8062403, LOC8062447, LOC8062467, LOC8062473, LOC8062515, LOC8062574, LOC8062644, LOC8062646, LOC8062647, LOC8062648, LOC8062649, LOC8062677, LOC8062736, LOC8062737, LOC8062740, LOC8062853, LOC8062876, LOC8062892, LOC8062898, LOC8062900, LOC8062907, LOC8062928, LOC8062929, LOC8062936, LOC8062976, LOC8062982, LOC8063002, LOC8063094, LOC8063100, LOC8063104, LOC8063105, LOC8063114, LOC8063180, LOC8063218, LOC8063259, LOC8063305, LOC8063311, LOC8063321, LOC8063333, LOC8063364, LOC8063370, LOC8063383, LOC8063397, LOC8063488, LOC8063547, LOC8063578, LOC8063591, LOC8063636, LOC8063650, LOC8063654, LOC8063658, LOC8063743, LOC8063790, LOC8063807, LOC8063838, LOC8063956, LOC8064025, LOC8064030, LOC8064048, LOC8064058, LOC8064090, LOC8064129, LOC8064210, LOC8064329, LOC8064371, LOC8064404, LOC8064517, LOC8064605, LOC8064622, LOC8064623, LOC8064642, LOC8064663, LOC8064726, LOC8064814, LOC8064815, LOC8064816, LOC8064849, LOC8064860, LOC8064861, LOC8064919, LOC8064947, LOC8065021, LOC8065034, LOC8065038, LOC8065077, LOC8065186, LOC8065198, LOC8065295, LOC8065319, LOC8065374, LOC8065382, LOC8065427, LOC8065457, LOC8065475, LOC8065566, LOC8065585, LOC8065772, LOC8065814, LOC8065835, LOC8065856, LOC8066007, LOC8066019, LOC8066036, LOC8066053, LOC8066054, LOC8066155, LOC8066166, LOC8066167, LOC8066169, LOC8066170, LOC8066176, LOC8066237, LOC8066290, LOC8066337, LOC8066433, LOC8066439, LOC8066480, LOC8066591, LOC8066598, LOC8066716, LOC8066805, LOC8066807, LOC8066857, LOC8066864, LOC8066890, LOC8066912, LOC8066930, LOC8066942, LOC8066972, LOC8066978, LOC8066987, LOC8067080, LOC8067143, LOC8067209, LOC8067250, LOC8067268, LOC8067363, LOC8067406, LOC8067423, LOC8067489, LOC8067519, LOC8067546, LOC8067572, LOC8067636, LOC8067674, LOC8067785, LOC8067797, LOC8067813, LOC8067849, LOC8067866, LOC8067868, LOC8067910, LOC8067986, LOC8068010, LOC8068026, LOC8068068, LOC8068071, LOC8068243, LOC8068254, LOC8068336, LOC8068348, LOC8068371, LOC8068388, LOC8068417, LOC8068453, LOC8068458, LOC8068536, LOC8068603, LOC8068612, LOC8068693, LOC8068714, LOC8068761, LOC8068819, LOC8068868, LOC8068888, LOC8068911, LOC8068925, LOC8068948, LOC8068961, LOC8068976, LOC8068986, LOC8069007, LOC8069074, LOC8069086, LOC8069092, LOC8069137, LOC8069151, LOC8069167, LOC8069225, LOC8069288, LOC8069304, LOC8069348, LOC8069375, LOC8069388, LOC8069395, LOC8069480, LOC8069501, LOC8069622, LOC8069640, LOC8069670, LOC8069711, LOC8069793, LOC8069798, LOC8069937, LOC8069954, LOC8070015, LOC8070125, LOC8070128, LOC8070136, LOC8070168, LOC8070267, LOC8070365, LOC8070372, LOC8070439, LOC8070550, LOC8070567, LOC8070594, LOC8070599, LOC8070637, LOC8070720, LOC8070747, LOC8070802, LOC8070830, LOC8070970, LOC8071050, LOC8071169, LOC8071246, LOC8071252, LOC8071258, LOC8071269, LOC8071270, LOC8071284, LOC8071377, LOC8071409, LOC8071495, LOC8071505, LOC8071513, LOC8071527, LOC8071625, LOC8071663, LOC8071745, LOC8071760, LOC8071787, LOC8071833, LOC8071864, LOC8072008, LOC8072010, LOC8072077, LOC8072082, LOC8072120, LOC8072260, LOC8072343, LOC8072350, LOC8072381, LOC8072387, LOC8072417, LOC8072418, LOC8072432, LOC8072447, LOC8072541, LOC8072551, LOC8072615, LOC8072707, LOC8072747, LOC8072874, LOC8072893, LOC8072902, LOC8072903, LOC8073046, LOC8073062, LOC8073072, LOC8073075, LOC8073135, LOC8073153, LOC8073163, LOC8073166, LOC8073167, LOC8073186, LOC8073199, LOC8073348, LOC8073378, LOC8073402, LOC8073442, LOC8073557, LOC8073779, LOC8073847, LOC8073861, LOC8073882, LOC8073934, LOC8073961, LOC8073966, LOC8073969, LOC8074083, LOC8074130, LOC8074150, LOC8074185, LOC8074330, LOC8074533, LOC8074535, LOC8074565, LOC8074568, LOC8074583, LOC8074584, LOC8074594, LOC8074599, LOC8074630, LOC8074648, LOC8074692, LOC8074711, LOC8074729, LOC8074774, LOC8074792, LOC8074793, LOC8074886, LOC8074937, LOC8075050, LOC8075069, LOC8075110, LOC8075118, LOC8075120, LOC8075184, LOC8075196, LOC8075197, LOC8075256, LOC8075274, LOC8075393, LOC8075402, LOC8075537, LOC8075579, LOC8075627, LOC8075681, LOC8075711, LOC8075712, LOC8075884, LOC8075889, LOC8075931, LOC8075944, LOC8075970, LOC8076020, LOC8076034, LOC8076112, LOC8076121, LOC8076124, LOC8076149, LOC8076181, LOC8076183, LOC8076236, LOC8076516, LOC8076609, LOC8076633, LOC8076670, LOC8076818, LOC8076863, LOC8076918, LOC8076958, LOC8076982, LOC8077048, LOC8077075, LOC8077078, LOC8077116, LOC8077168, LOC8077172, LOC8077176, LOC8077187, LOC8077233, LOC8077242, LOC8077243, LOC8077283, LOC8077390, LOC8077400, LOC8077410, LOC8077442, LOC8077468, LOC8077471, LOC8077501, LOC8077518, LOC8077626, LOC8077628, LOC8077635, LOC8077659, LOC8077702, LOC8077730, LOC8077764, LOC8077848, LOC8077981, LOC8077995, LOC8078055, LOC8078068, LOC8078088, LOC8078148, LOC8078226, LOC8078320, LOC8078326, LOC8078415, LOC8078421, LOC8078430, LOC8078580, LOC8078623, LOC8078696, LOC8078735, LOC8078738, LOC8078760, LOC8078794, LOC8078808, LOC8078811, LOC8078943, LOC8078990, LOC8078991, LOC8079021, LOC8079060, LOC8079086, LOC8079111, LOC8079184, LOC8079206, LOC8079214, LOC8079222, LOC8079243, LOC8079261, LOC8079358, LOC8079393, LOC8079417, LOC8079467, LOC8079471, LOC8079472, LOC8079493, LOC8079560, LOC8079574, LOC8079595, LOC8079602, LOC8079603, LOC8079662, LOC8079681, LOC8079707, LOC8079708, LOC8079711, LOC8079789, LOC8079881, LOC8079884, LOC8079909, LOC8079958, LOC8080075, LOC8080103, LOC8080141, LOC8080217, LOC8080223, LOC8080261, LOC8080288, LOC8080300, LOC8080341, LOC8080457, LOC8080505, LOC8080547, LOC8080590, LOC8080609, LOC8080649, LOC8080665, LOC8080669, LOC8080790, LOC8080837, LOC8080859, LOC8080939, LOC8080948, LOC8080953, LOC8080995, LOC8081018, LOC8081028, LOC8081032, LOC8081038, LOC8081102, LOC8081132, LOC8081286, LOC8081295, LOC8081300, LOC8081321, LOC8081331, LOC8081346, LOC8081359, LOC8081400, LOC8081446, LOC8081447, LOC8081454, LOC8081475, LOC8081534, LOC8081584, LOC8081719, LOC8081746, LOC8081774, LOC8081779, LOC8081790, LOC8081828, LOC8081870, LOC8081887, LOC8081893, LOC8081915, LOC8081940, LOC8081954, LOC8082015, LOC8082275, LOC8082319, LOC8082323, LOC8082339, LOC8082357, LOC8082380, LOC8082400, LOC8082416, LOC8082428, LOC8082518, LOC8082536, LOC8082549, LOC8082556, LOC8082580, LOC8082594, LOC8082723, LOC8082728, LOC8082740, LOC8082835, LOC8082875, LOC8082924, LOC8082952, LOC8082971, LOC8082979, LOC8082983, LOC8083073, LOC8083090, LOC8083094, LOC8083114, LOC8083219, LOC8083248, LOC8083334, LOC8083366, LOC8083460, LOC8083522, LOC8083530, LOC8083531, LOC8083645, LOC8083691, LOC8083719, LOC8083782, LOC8083786, LOC8083808, LOC8083916, LOC8083931, LOC8083935, LOC8083974, LOC8083993, LOC8083994, LOC8084016, LOC8084033, LOC8084050, LOC8084125, LOC8084128, LOC8084158, LOC8084292, LOC8084316, LOC8084329, LOC8084346, LOC8084354, LOC8084403, LOC8084425, LOC8084454, LOC8084478, LOC8084482, LOC8084524, LOC8084561, LOC8084619, LOC8084668, LOC8084715, LOC8084752, LOC8084835, LOC8084860, LOC8084911, LOC8084919, LOC8084948, LOC8084992, LOC8085008, LOC8085012, LOC8085013, LOC8085037, LOC8085043, LOC8085052, LOC8085102, LOC8085126, LOC8085173, LOC8085184, LOC8085202, LOC8085236, LOC8085273, LOC8085350, LOC8085367, LOC8085389, LOC8085472, LOC8085492, LOC8085548, LOC8085586, LOC8085610, LOC8085629, LOC8085635, LOC8085673, LOC8085686, LOC8085712, LOC8085735, LOC8085774, LOC8085818, LOC8085838, LOC8085883, LOC8085888, LOC8085889, LOC8085903, LOC8085911, LOC8085932, LOC8085959, LOC8086129, LOC8086163, LOC8086288, LOC8086300, LOC8086307, LOC8086399, LOC8086409, LOC8086434, LOC8155280, LOC8155346, LOC8155431, NAB1, RBCS, SORBI_3001G482700, SORBI_3001G531400, SORBI_3002G019200, SORBI_3002G036000, SORBI_3002G107400, SORBI_3002G260300, SORBI_3002G266300, SORBI_3002G374700, SORBI_3002G376200, SORBI_3002G429000, SORBI_3003G047600, SORBI_3003G104500, SORBI_3003G106600, SORBI_3003G234400, SORBI_3003G234500, SORBI_3003G251700, SORBI_3004G132600, SORBI_3004G138400, SORBI_3004G200833, SORBI_3004G330200, SORBI_3004G337066, SORBI_3005G002500, SORBI_3005G029900, SORBI_3005G161700, SORBI_3005G166800, SORBI_3006G101200, SORBI_3006G254000, SORBI_3007G035000, SORBI_3008G016600, SORBI_3009G199100, SORBI_3009G246400, SORBI_3010G049800, SORBI_3010G249800, SORBI_3010G262466, WAXY, gs
Oryza sativa Japonica Group genes: CPK13, CPK5, RBOHE, RBOHF